# Cholinergic synapse - Sorex araneus (European shrew)
KEGG pathway sara04725
Organism: Sorex araneus (European shrew) (Eukaryotes > Animals > Mammals > Eulipotyphla)
Genes are placed on KEGG's reference pathway by orthology. The organism may not use every step.
Class: Organismal Systems > Nervous system

## Interactions and regulation (reference wiring, genes placed by orthology)
  Key: -> activation, -| inhibition, => induced expression, =| repressed expression, --- binding, -+- dissociation, ..> indirect effect, -/- lost interaction, ... state change.
  Calcium cation -> PRKCA/PRKCB/PRKCG
  Acetylcholine -> CHRM2; CHRM4; CHRNA7; CHRM1/CHRM3/CHRM5; CHRM5; CHRM3; CHRM1; CHRNA7 group (CHRNA7, CHRNA4, CHRNB2, CHRNA3, CHRNB4, CHRNA6)
  CHRM2 -> GNAI2 group (GNAI2, GNAI3, GNAI1, GNAO1, GNB1, GNB2, GNB3, GNB4, GNB5, GNG2, GNG3, GNG11, GNG13, GNGT1, 101545200 [GNAI], 101555708 [GNAO])
  GNAI2 group -| CACNA1A/CACNA1B
  CHRM4 -> GNAI2 group
  CHRM1 -> GNAQ/GNA11
  GNAQ/GNA11 -> PLCB4 group (PLCB4, PLCB1, PLCB2, PLCB3)
  PLCB4 group -> D-myo-Inositol 1,4,5-trisphosphate; Diacylglycerol
  Diacylglycerol -> PRKCA/PRKCB/PRKCG
  D-myo-Inositol 1,4,5-trisphosphate -> ITPR1/ITPR2/ITPR3
  CHRM3 -> GNAQ/GNA11
  CHRM5 -> GNAQ/GNA11
  GNAI2 group -> KCNJ3/KCNJ6; PIK3CG/PIK3R6/PIK3R5
  GNAI2 group -| ADCY1 group (ADCY1, ADCY2, ADCY3, ADCY4, ADCY5, ADCY6, ADCY7, ADCY8, ADCY9)
  PIK3CG/PIK3R6/PIK3R5 -> HRAS/KRAS/NRAS (indirect effect)
  HRAS/KRAS/NRAS -> MAP2K1 (indirect effect)
  MAP2K1 -> MAPK1/MAPK3/101541587 [ERK] (phosphorylation)
  MAPK1/MAPK3/101541587 [ERK] -> FOS
  ADCY1 group -> 3',5'-Cyclic AMP
  3',5'-Cyclic AMP -> PRKACB group (PRKACB, PRKACA, 101546696 [PKA], 101554719 [PKA])
  PRKACB group -> Sodium cation/Calcium cation
  PRKACB group -> ADCY1 group
  PRKACB group -> MAPK1/MAPK3/101541587 [ERK] (indirect effect)
  Sodium cation/Calcium cation -> CAMK2G group (CAMK2G, CAMK2A, CAMK2B, CAMK2D, CAMK4); FYN
  FYN -> PIK3CB group (PIK3CB, PIK3CD, PIK3CA, PIK3R2, PIK3R1, PIK3R3)
  PIK3CB group -> AKT1/AKT3/AKT2 (phosphorylation)
  AKT1/AKT3/AKT2 -> BCL2
  CAMK2G group -> MAPK1/MAPK3/101541587 [ERK] (indirect effect)
  MAPK1/MAPK3/101541587 [ERK] -> CREB1 group (CREB1, ATF4, CREB3L3, CREB3L1, CREB3, CREB3L4, CREB3L2, CREB5) (indirect effect)
  CHRNA7 group -> JAK2
  JAK2 -> PIK3CB group

## Genes
  CHAT (101549017): choline O-acetyltransferase [K00623; EC 2.3.1.6]
  PIK3CB (101542917): phosphatidylinositol 4,5-bisphosphate 3-kinase catalytic subunit beta isoform isoform X1 [K00922; EC 2.7.1.153]
  PIK3CD (101548304): phosphatidylinositol 4,5-bisphosphate 3-kinase catalytic subunit delta isoform [K00922; EC 2.7.1.153]
  PIK3CA (101556597): phosphatidylinositol 4,5-bisphosphate 3-kinase catalytic subunit alpha isoform [K00922; EC 2.7.1.153]
  ACHE (101545970): acetylcholinesterase [K01049; EC 3.1.1.7]
  BCL2 (101545820): apoptosis regulator Bcl-2 [K02161]
  PIK3R2 (101540938): phosphatidylinositol 3-kinase regulatory subunit beta [K02649]
  PIK3R1 (101541868): phosphatidylinositol 3-kinase regulatory subunit alpha isoform X1 [K02649]
  PIK3R3 (101547106): phosphatidylinositol 3-kinase regulatory subunit gamma isoform X1 [K02649]
  PRKCA (101551961): protein kinase C alpha type [K02677; EC 2.7.11.13]
  HRAS (101546777): GTPase HRas [K02833]
  CHRM1 (101541752): muscarinic acetylcholine receptor M1 [K04129]
  CHRM2 (101554737): muscarinic acetylcholine receptor M2 [K04130]
  CHRM3 (101558918): muscarinic acetylcholine receptor M3 [K04131]
  CHRM4 (101544296): muscarinic acetylcholine receptor M4 [K04132]
  CHRM5 (101543901): muscarinic acetylcholine receptor M5 [K04133]
  CACNA1A (101538128): voltage-dependent P/Q-type calcium channel subunit alpha-1A [K04344]
  PRKACB (101539926): cAMP-dependent protein kinase catalytic subunit beta isoform X1 [K04345; EC 2.7.11.11]
  101546696: protein kinase A [K04345; EC 2.7.11.11]
  101554719: protein kinase A [K04345; EC 2.7.11.11]
  PRKACA (101555578): cAMP-dependent protein kinase catalytic subunit alpha isoform X1 [K04345; EC 2.7.11.11]
  MAP2K1 (101550720): dual specificity mitogen-activated protein kinase kinase 1 [K04368; EC 2.7.12.2]
  101541587: mitogen-activated protein kinase 1-like [K04371; EC 2.7.11.24]
  MAPK1 (101545848): mitogen-activated protein kinase 1 isoform X1 [K04371; EC 2.7.11.24]
  MAPK3 (101559341): mitogen-activated protein kinase 3 isoform X1 [K04371; EC 2.7.11.24]
  ATF4 (101539159): cyclic AMP-dependent transcription factor ATF-4 [K04374]
  FOS (101545059): proto-oncogene c-Fos isoform X1 [K04379]
  JAK2 (101550196): tyrosine-protein kinase JAK2 [K04447; EC 2.7.10.2]
  AKT1 (101543096): RAC-alpha serine/threonine-protein kinase isoform X1 [K04456; EC 2.7.11.1]
  AKT3 (101543371): RAC-gamma serine/threonine-protein kinase isoform X1 [K04456; EC 2.7.11.1]
  AKT2 (101559009): RAC-beta serine/threonine-protein kinase isoform X2 [K04456; EC 2.7.11.1]
  CAMK2G (101542258): calcium/calmodulin-dependent protein kinase type II subunit gamma [K04515; EC 2.7.11.17]
  CAMK2A (101545625): calcium/calmodulin-dependent protein kinase type II subunit alpha isoform X1 [K04515; EC 2.7.11.17]
  CAMK2B (101549665): calcium/calmodulin-dependent protein kinase type II subunit beta isoform X1 [K04515; EC 2.7.11.17]
  CAMK2D (101549827): calcium/calmodulin-dependent protein kinase type II subunit delta isoform X1 [K04515; EC 2.7.11.17]
  GNAO1 (101546592): guanine nucleotide-binding protein G(o) subunit alpha isoform X3 [K04534]
  101555708: guanine nucleotide-binding protein G(o) subunit alpha [K04534]
  GNB1 (101542668): guanine nucleotide-binding protein G(I)/G(S)/G(T) subunit beta-1 isoform X1 [K04536]
  GNB2 (101556740): guanine nucleotide-binding protein G(I)/G(S)/G(T) subunit beta-2 [K04537]
  GNB4 (101556046): guanine nucleotide-binding protein subunit beta-4 [K04538]
  GNB5 (101542101): guanine nucleotide-binding protein subunit beta-5 [K04539]
  GNG3 (101539394): guanine nucleotide-binding protein G(I)/G(S)/G(O) subunit gamma-3 [K04540]
  GNG11 (101558836): guanine nucleotide-binding protein G(I)/G(S)/G(O) subunit gamma-11 [K04546]
  GNG13 (101548469): guanine nucleotide-binding protein G(I)/G(S)/G(O) subunit gamma-13 [K04547]
  GNGT1 (101558565): guanine nucleotide-binding protein G(T) subunit gamma-T1 [K04548]
  GNAI2 (101538556): guanine nucleotide-binding protein G(i) subunit alpha-2 [K04630]
  GNAI3 (101544375): guanine nucleotide-binding protein G(k) subunit alpha [K04630]
  101545200: guanine nucleotide-binding protein G(i) subunit alpha-like [K04630]
  GNAI1 (101545636): guanine nucleotide-binding protein G(i) subunit alpha-1 [K04630]
  GNAQ (101557809): guanine nucleotide-binding protein G(q) subunit alpha [K04634]
  GNA11 (101544809): guanine nucleotide-binding protein subunit alpha-11 isoform X1 [K04635]
  CHRNA3 (101556719): nicotinic acetylcholine receptor alpha-3 [K04805]
  CHRNA4 (101554701): nicotinic acetylcholine receptor alpha-4 [K04806]
  CHRNA6 (101538714): nicotinic acetylcholine receptor alpha-6 [K04808]
  CHRNA7 (101546321): nicotinic acetylcholine receptor alpha-7 [K04809]
  CHRNB2 (101552848): nicotinic acetylcholine receptor beta-2 [K04813]
  CHRNB4 (101556451): nicotinic acetylcholine receptor beta-4 [K04815]
  CACNA1B (101553272): voltage-dependent N-type calcium channel subunit alpha-1B [K04849]
  CACNA1C (101557862): voltage-dependent L-type calcium channel subunit alpha-1C isoform X3 [K04850]
  CACNA1D (101546311): voltage-dependent L-type calcium channel subunit alpha-1D isoform X1 [K04851]
  CACNA1F (101548753): voltage-dependent L-type calcium channel subunit alpha-1F isoform X1 [K04853]
  CACNA1S (101543389): voltage-dependent L-type calcium channel subunit alpha-1S [K04857]
  KCNQ1 (101539753): potassium voltage-gated channel KQT-like subfamily member 1 [K04926]
  KCNQ2 (101541747): potassium voltage-gated channel KQT-like subfamily member 2 [K04927]
  KCNQ3 (101550044): potassium voltage-gated channel KQT-like subfamily member 3 [K04928]
  KCNQ4 (101546486): potassium voltage-gated channel KQT-like subfamily member 4 [K04929]
  KCNQ5 (101546272): potassium voltage-gated channel KQT-like subfamily member 5 [K04930]
  ITPR1 (101556467): inositol 1,4,5-trisphosphate receptor type 1 isoform X1 [K04958]
  ITPR2 (101556630): inositol 1,4,5-trisphosphate receptor type 2 [K04959]
  ITPR3 (101555935): inositol 1,4,5-trisphosphate receptor type 3 [K04960]
  KCNJ2 (101539984): potassium inwardly-rectifying channel subfamily J member 2 [K04996]
  KCNJ3 (101553131): G protein-activated inward rectifier potassium channel 1 isoform X1 [K04997]
  KCNJ6 (101538384): potassium inwardly-rectifying channel subfamily J member 6 [K05000]
  KCNJ12 (101555655): potassium inwardly-rectifying channel subfamily J member 12/18 [K05005]
  KCNJ14 (101537505): potassium inwardly-rectifying channel subfamily J member 14 [K05007]
  FYN (101538710): tyrosine-protein kinase Fyn isoform X1 [K05703; EC 2.7.10.2]
  PLCB4 (101546811): 1-phosphatidylinositol 4,5-bisphosphate phosphodiesterase beta-4 isoform X1 [K05858; EC 3.1.4.11]
  PLCB1 (101547690): 1-phosphatidylinositol 4,5-bisphosphate phosphodiesterase beta-1 isoform X1 [K05858; EC 3.1.4.11]
  PLCB2 (101551223): 1-phosphatidylinositol 4,5-bisphosphate phosphodiesterase beta-2 [K05858; EC 3.1.4.11]
  PLCB3 (101559179): 1-phosphatidylinositol 4,5-bisphosphate phosphodiesterase beta-3 [K05858; EC 3.1.4.11]
  CAMK4 (101540320): calcium/calmodulin-dependent protein kinase type IV [K05869; EC 2.7.11.17]
  CREB1 (101552417): cyclic AMP-responsive element-binding protein 1 isoform X1 [K05870]
  GNB3 (101547419): guanine nucleotide-binding protein G(I)/G(S)/G(T) subunit beta-3 [K07825]
  GNG2 (101537346): guanine nucleotide-binding protein G(I)/G(S)/G(O) subunit gamma-2 [K07826]
  KRAS (101557531): GTPase KRas isoform X1 [K07827]
  NRAS (101559343): GTPase NRas [K07828]
  ADCY1 (101557843): adenylate cyclase type 1 [K08041; EC 4.6.1.1]
  ADCY2 (101539413): LOW QUALITY PROTEIN: adenylate cyclase type 2 [K08042; EC 4.6.1.1]
  ADCY3 (101547055): adenylate cyclase type 3 [K08043; EC 4.6.1.1]
  ADCY4 (101539776): adenylate cyclase type 4 [K08044; EC 4.6.1.1]
  ADCY5 (101551819): adenylate cyclase type 5 [K08045; EC 4.6.1.1]
  ADCY6 (101549131): adenylate cyclase type 6 [K08046; EC 4.6.1.1]
  ADCY7 (101543858): adenylate cyclase type 7 [K08047; EC 4.6.1.1]
  ADCY8 (101550559): adenylate cyclase type 8 isoform X1 [K08048; EC 4.6.1.1]
  ADCY9 (101551730): adenylate cyclase type 9 [K08049; EC 4.6.1.1]
  CREB5 (101554016): cyclic AMP-responsive element-binding protein 5 [K09047]
  CREB3L3 (101538215): cyclic AMP-responsive element-binding protein 3-like protein 3 [K09048]
  CREB3L1 (101542980): cyclic AMP-responsive element-binding protein 3-like protein 1 [K09048]
  CREB3 (101543170): LOW QUALITY PROTEIN: cyclic AMP-responsive element-binding protein 3 [K09048]
  CREB3L4 (101553377): cyclic AMP-responsive element-binding protein 3-like protein 4 [K09048]
  CREB3L2 (101554214): cyclic AMP-responsive element-binding protein 3-like protein 2 [K09048]
  SLC5A7 (101550421): high affinity choline transporter 1 [K14387]
  101556417: high-affinity choline transporter 1-like [K14387]
  101537969: MFS transporter, DHA1 family, solute carrier family 18 (vesicular acetylcholine transporter), member A3 [K14636]
  SLC18A3 (101553777): MFS transporter, DHA1 family, solute carrier family 18 (vesicular acetylcholine transporter), member A3 [K14636]
  PRKCB (101547658): protein kinase C beta type isoform X2 [K19662; EC 2.7.11.13]
  PRKCG (101539279): protein kinase C gamma type isoform X1 [K19663; EC 2.7.11.13]
  PIK3CG (101539743): phosphatidylinositol 4,5-bisphosphate 3-kinase catalytic subunit gamma isoform [K21289; EC 2.7.1.153]
  PIK3R6 (101537808): LOW QUALITY PROTEIN: phosphoinositide 3-kinase regulatory subunit 6 [K21290]
  PIK3R5 (101551468): phosphoinositide 3-kinase regulatory subunit 5 [K21290]
